CDP-diacylglycerol biosynthesis in Legionella adelaidensis

Class: Phospholipid metabolism. Proteins placed by automatic annotation (unreviewed entries).

Sub-pathway: CDP-diacylglycerol from sn-glycerol 3-phosphate
Step 3 of 3: phosphatidate cytidylyltransferase (EC 2.7.7.41). Genes: Lade_1178 (A0A0W0R621)
  a 1,2-diacyl-sn-glycero-3-phosphate + CTP + H(+) = a CDP-1,2-diacyl-sn-glycerol + diphosphate [RHEA:16229]
